L-methionine biosynthesis via de novo pathway in Polyangium spumosum

Class: Amino-acid biosynthesis. Proteins placed by automatic annotation (unreviewed entries).

Sub-pathway: L-homoserine from L-aspartate
Step 1 of 3: aspartate kinase (EC 2.7.2.4). Genes: GF068_04505 (A0A6N7PM13), GF068_31610 (A0A6N7PY04)
  L-aspartate + ATP = 4-phospho-L-aspartate + ADP [RHEA:23776]
Step 2 of 3: aspartate-semialdehyde dehydrogenase (EC 1.2.1.11). Genes: asd (GF068_16715, A0A6N7PXK2)
  L-aspartate 4-semialdehyde + phosphate + NADP(+) = 4-phospho-L-aspartate + NADPH + H(+) [RHEA:24284]

Sub-pathway: L-methionine from L-homocysteine (MetH route)
Step 1 of 1: methionine synthase (EC 2.1.1.13). Genes: GF068_38045 (A0A6N7Q4T0)
  (6S)-5-methyl-5,6,7,8-tetrahydrofolate + L-homocysteine = (6S)-5,6,7,8-tetrahydrofolate + L-methionine [RHEA:11172]
